L-histidine degradation into L-glutamate in Streptomyces laurentii

Class: Amino-acid degradation. Proteins placed by automatic annotation (unreviewed entries).

Sub-pathway: N-formimidoyl-L-glutamate from L-histidine
Step 1 of 3: histidine ammonia-lyase (EC 4.3.1.3). Genes: hutH (SLA_4799, A0A160P4W5)
  L-histidine = trans-urocanate + NH4(+) [RHEA:21232]
Step 2 of 3: urocanate hydratase (EC 4.2.1.49). Genes: hutU (SLA_2801, A0A160NXY0)
  4-imidazolone-5-propanoate = trans-urocanate + H2O [RHEA:13101]
Step 3 of 3: imidazolonepropionase (EC 3.5.2.7). Genes: hutI (SLA_2798, A0A160NZN7)
  4-imidazolone-5-propanoate + H2O = N-formimidoyl-L-glutamate [RHEA:23660]
